Organism: Camphora micrantha. Proteins placed by automatic annotation (unreviewed entries).

Sub-pathway: XMP from IMP
Step 1 of 1: IMP dehydrogenase (EC 1.1.1.205). Genes: CKAN_01067200 (A0A3S3MYI0)
  IMP + NAD(+) + H2O = XMP + NADH + H(+) [RHEA:11708]

Pathway: XMP biosynthesis via de novo pathway (purine metabolism) in Camphora micrantha.
